A KEGG organism pathway
Organism: Mogibacterium diversum (Prokaryotes > Bacteria > Clostridia > Mogibacterium)
Genes are placed on KEGG's reference pathway by orthology. The organism may not use every step.

## Reactions
1-Acyl-sn-glycerol 3-phosphate => Phosphatidate. Phosphatidate + CoA <=> 1-Acyl-sn-glycerol 3-phosphate + Acyl-CoA (R02241, EC 2.3.1.51). Catalysed by 1-acyl-sn-glycerol-3-phosphate acyltransferase: C5Q96_07525.
Glycerol => sn-Glycerol 3-phosphate. ATP + Glycerol <=> ADP + sn-Glycerol 3-phosphate (R00847, EC 2.7.1.30). Catalysed by glycerol kinase: glpK (C5Q96_04660).
1,2-Diacyl-sn-glycerol => Phosphatidate. ATP + 1,2-Diacyl-sn-glycerol <=> ADP + Phosphatidate (R02240, EC 2.7.1.107). Catalysed by diacylglycerol kinase (ATP): C5Q96_04040.
Acyl-[acyl-carrier protein] => Acyl phosphate. Acyl-[acyl-carrier protein] + Orthophosphate <=> Acyl phosphate + Acyl-carrier protein (R12240, EC 2.3.1.274). Catalysed by phosphate acyltransferase: C5Q96_03185.

This pathway is Glycerolipid metabolism - Mogibacterium diversum.
KEGG pathway mdv00561
Class: Metabolism > Lipid metabolism
